N(7)-methylguanine-tRNA biosynthesis in [Clostridium] asparagiforme DSM 15981

Class: tRNA modification. Proteins placed by automatic annotation (unreviewed entries).

Member: tRNA (guanine(46)-N(7))-methyltransferase (EC 2.1.1.33). Genes: trmB (CLOSTASPAR_06664, C0DBK9)
  guanosine(46) in tRNA + S-adenosyl-L-methionine = N(7)-methylguanosine(46) in tRNA + S-adenosyl-L-homocysteine [RHEA:42708]
